Lipoprotein biosynthesis (N-acyl transfer) in Massilia psychrophila

Class: Protein modification. Proteins placed by automatic annotation (unreviewed entries).

Member: apolipoprotein N-acyltransferase (EC 2.3.1.269). Genes: lnt (CR103_18670, A0A2G8SXS8), lnt (CR103_01865, A0A2G8T6V4)
  N-terminal S-1,2-diacyl-sn-glyceryl-L-cysteinyl-[lipoprotein] + a glycerophospholipid = N-acyl-S-1,2-diacyl-sn-glyceryl-L-cysteinyl-[lipoprotein] + a 2-acyl-sn-glycero-3-phospholipid + H(+) [RHEA:48228]
